MapMan bin: Lipid metabolism > glycerolipid biosynthesis > phosphatidate > endoplasmic reticulum phosphatidate biosynthesis > NAD-dependent glycerol-3-phosphate dehydrogenase
Species: Solanum lycopersicum
Database: MapMan bin assignment (PLAZA 5.0)
Identifier: 5.2.1.2.1
Parent bin: Lipid metabolism > glycerolipid biosynthesis > phosphatidate > endoplasmic reticulum phosphatidate biosynthesis

Genes assigned to this bin (2):
- LOC101260923 (probable glycerol-3-phosphate dehydrogenase [NAD(+)] 1, cytosolic)
- LOC101264154 (probable glycerol-3-phosphate dehydrogenase [NAD(+)] 1, cytosolic)
